# Lipoic acid metabolism - Tenuifilum thalassicum
KEGG pathway ttz00785
Organism: Tenuifilum thalassicum (Prokaryotes > Bacteria > Bacteroidota > Tenuifilum)
Genes are placed on KEGG's reference pathway by orthology. The organism may not use every step.
Class: Metabolism > Metabolism of cofactors and vitamins

Lipoic acid biosynthesis, plants and bacteria, octanoyl-ACP => dihydrolipoyl-E2/H (module M00881, complete in this genome):
(1) Octanoyl-[acp] => [Lipoyl-carrier protein E2]-N6-octanoyl-L-lysine. Octanoyl-[acp] + Lipoyl-carrier protein E2 <=> [Lipoyl-carrier protein E2]-N6-octanoyl-L-lysine + Acyl-carrier protein (R12427, EC 2.3.1.181). Catalysed by lipoyl(octanoyl) transferase: lipB (FHG85_01020).
(2) [Lipoyl-carrier protein E2]-N6-octanoyl-L-lysine => Enzyme N6-(dihydrolipoyl)lysine. [Lipoyl-carrier protein E2]-N6-octanoyl-L-lysine + [Fe-S] cluster scaffold protein carrying a [4Fe-4S]2+ cluster + 2 S-Adenosyl-L-methionine + 2 Reduced [2Fe-2S] ferredoxin + 8 H+ <=> Enzyme N6-(dihydrolipoyl)lysine + [Fe-S] cluster scaffold protein + 2 Hydrogen sulfide + 4 Fe2+ + 2 L-Methionine + 2 5'-Deoxyadenosine + 2 Oxidized [2Fe-2S] ferredoxin (R12423, EC 2.8.1.8). Catalysed by lipoyl synthase: lipA (FHG85_01015).
(3) From the substrate of step 1: Octanoyl-[acp] => [Glycine cleavage system H]-N6-octanoyl-L-lysine. Octanoyl-[acp] + Glycine cleavage system H <=> [Glycine cleavage system H]-N6-octanoyl-L-lysine + Acyl-carrier protein (R12428, EC 2.3.1.181). Catalysed by lipoyl(octanoyl) transferase: lipB.
(4) [Glycine cleavage system H]-N6-octanoyl-L-lysine => Dihydrolipoylprotein. [Glycine cleavage system H]-N6-octanoyl-L-lysine + [Fe-S] cluster scaffold protein carrying a [4Fe-4S]2+ cluster + 2 S-Adenosyl-L-methionine + 2 Reduced [2Fe-2S] ferredoxin + 8 H+ <=> Dihydrolipoylprotein + [Fe-S] cluster scaffold protein + 2 Hydrogen sulfide + 4 Fe2+ + 2 L-Methionine + 2 5'-Deoxyadenosine + 2 Oxidized [2Fe-2S] ferredoxin (R12424, EC 2.8.1.8). Catalysed by lipoyl synthase: lipA.

Glycine cleavage system (module M00621, complete in this genome):
(1) Glycine + Lipoylprotein <=> [Protein]-S8-aminomethyldihydrolipoyllysine + CO2 (R03425, EC 1.4.4.2). Catalysed by glycine cleavage system P protein (glycine dehydrogenase): gcvP (FHG85_10405).
(2) [Protein]-S8-aminomethyldihydrolipoyllysine + Tetrahydrofolate <=> Dihydrolipoylprotein + 5,10-Methylenetetrahydrofolate + Ammonia (R04125, EC 2.1.2.10). Catalysed by glycine cleavage system T protein (aminomethyltransferase): gcvT (FHG85_09575).
(3) Dihydrolipoylprotein <=> Lipoylprotein. Dihydrolipoylprotein + NAD+ <=> Lipoylprotein + NADH + H+ (R03815, EC 1.8.1.4). Catalysed by dihydrolipoyl dehydrogenase: lpdA (FHG85_00320).
(4) From the substrate of step 2: Glycine + Tetrahydrofolate => Ammonia + 5,10-Methylenetetrahydrofolate. Glycine + Tetrahydrofolate + NAD+ <=> 5,10-Methylenetetrahydrofolate + Ammonia + CO2 + NADH + H+ (R01221, EC 1.4.1.27). Catalysed by glycine cleavage system P protein (glycine dehydrogenase): gcvP; dihydrolipoyl dehydrogenase: lpdA; glycine cleavage system T protein (aminomethyltransferase): gcvT; glycine cleavage system H protein: gcvH (FHG85_01920).

Further reactions:
  Enzyme N6-(dihydrolipoyl)lysine <=> Enzyme N6-(lipoyl)lysine. Enzyme N6-(dihydrolipoyl)lysine + NAD+ <=> Enzyme N6-(lipoyl)lysine + NADH + H+ (R07618, EC 1.8.1.4). Catalysed by dihydrolipoyl dehydrogenase: lpdA.
  2-Oxoglutarate + Thiamin diphosphate => 3-Carboxy-1-hydroxypropyl-ThPP. 2-Oxoglutarate + Thiamin diphosphate <=> 3-Carboxy-1-hydroxypropyl-ThPP + CO2 (R00621, EC 1.2.4.2). Catalysed by 2-oxoglutarate dehydrogenase E1 component: FHG85_07660.
  3-Carboxy-1-hydroxypropyl-ThPP + Enzyme N6-(lipoyl)lysine <=> [Dihydrolipoyllysine-residue succinyltransferase] S-succinyldihydrolipoyllysine + Thiamin diphosphate (R03316, EC 1.2.4.2). Catalysed by 2-oxoglutarate dehydrogenase E1 component: FHG85_07660.
  [Dihydrolipoyllysine-residue succinyltransferase] S-glutaryldihydrolipoyllysine => Enzyme N6-(dihydrolipoyl)lysine + Glutaryl-CoA. Glutaryl-CoA + Enzyme N6-(dihydrolipoyl)lysine <=> CoA + [Dihydrolipoyllysine-residue succinyltransferase] S-glutaryldihydrolipoyllysine (R02571, EC 2.3.1.61). Catalysed by 2-oxoglutarate dehydrogenase E2 component (dihydrolipoamide succinyltransferase): odhB (FHG85_07655), FHG85_09530.
  [Dihydrolipoyllysine-residue succinyltransferase] S-succinyldihydrolipoyllysine => Succinyl-CoA + Enzyme N6-(dihydrolipoyl)lysine. Succinyl-CoA + Enzyme N6-(dihydrolipoyl)lysine <=> CoA + [Dihydrolipoyllysine-residue succinyltransferase] S-succinyldihydrolipoyllysine (R02570, EC 2.3.1.61). Catalysed by 2-oxoglutarate dehydrogenase E2 component (dihydrolipoamide succinyltransferase): odhB, FHG85_09530.
  (R)-Lipoate => Lipoyl-AMP. ATP + (R)-Lipoate <=> Diphosphate + Lipoyl-AMP (R07770, EC 6.3.1.20). Catalysed by lipoate---protein ligase: FHG85_03645.
  Octanoic acid => [Lipoyl-carrier protein E2]-N6-octanoyl-L-lysine. ATP + Octanoic acid + Lipoyl-carrier protein E2 <=> [Lipoyl-carrier protein E2]-N6-octanoyl-L-lysine + AMP + Diphosphate (R12429, EC 6.3.1.20). Catalysed by lipoate---protein ligase: FHG85_03645.
  (R)-Lipoate => Lipoylprotein. ATP + (R)-Lipoate + Glycine cleavage system H <=> Lipoylprotein + AMP + Diphosphate (R12433, EC 6.3.1.20). Catalysed by lipoate---protein ligase: FHG85_03645.
  Dihydrolipoate => Dihydrolipoyl-AMP. ATP + Dihydrolipoate <=> Dihydrolipoyl-AMP + Diphosphate (R12434). Catalysed by lipoate---protein ligase: FHG85_03645.
  (R)-Lipoate => Enzyme N6-(lipoyl)lysine. ATP + (R)-Lipoate + Lipoyl-carrier protein E2 <=> Enzyme N6-(lipoyl)lysine + AMP + Diphosphate (R12449, EC 6.3.1.20). Catalysed by lipoate---protein ligase: FHG85_03645.

Modules complete in this genome:
  Glycine cleavage system (M00621)
  Pyruvate oxidation, pyruvate => acetyl-CoA (M00307)
  Lipoic acid biosynthesis, plants and bacteria, octanoyl-ACP => dihydrolipoyl-E2/H (M00881)
